pyrimidine deoxyribonucleotide phosphorylation

Organism: Linum usitatissimum
Source: FlaxCyc enzyme list, placed on PMN pathways by enzyme name (computationally predicted pathway/genome database)

Reactions in order:
1. ATP + dCMP => ADP + dCDP (EC 2.7.4.25, 2.7.4.14, 2.7.4.13; RXN-7913)
   enzyme: dCMP kinase, encoded by LUS10031611.G, LUS10033733.G, LUS10019509.G
2. ATP + dCDP => ADP + dCTP (EC 2.7.4.6; DCDPKIN-RXN)
   no enzyme is linked to this step in the database
3. ATP + dTMP => ADP + dTDP (EC 2.7.4.12, 2.7.4.13, 2.7.4.9; DTMPKI-RXN)
   enzyme: dTMP kinase, encoded by LUS10027801.G, LUS10037825.G, LUS10017102.G, LUS10032649.G, LUS10043103.G, LUS10035500.G
4. ATP + dTDP => ADP + dTTP (EC 2.7.4.6; DTDPKIN-RXN)
   no enzyme is linked to this step in the database

Genes (9): LUS10031611.G, LUS10033733.G, LUS10019509.G, LUS10027801.G, LUS10037825.G, LUS10017102.G, LUS10032649.G, LUS10043103.G, LUS10035500.G

Identifier: PWY-7197
Pathway class: Metabolic Clusters; Pyrimidine Nucleotide Salvage
Part of: superpathway of pyrimidine deoxyribonucleoside salvage
Evidence in the reference record: experimental

Summary (from the reference record of this pathway):
General Background Deoxyribonucleotides are synthesised de novo at the diphosphate level through reduction of the 2’-hydroxyl group of the corresponding ribonucleotides (see pyrimidine deoxyribonucleotides de novo biosynthesis I). This reduction is mediated by the key enzyme ribonucleoside-diphosphate reductase. The de novo synthesis of ribonucleotides is very expensive, and organisms have adapted to salvage potential precursors from their environment. Since nucleotides can not be imported into the cell due to the negative charge of the phosphate groups, salvage is limited to free bases and nucleosides. Salvage is very important for many types of organisms and cells. It has been shown that in quiescent or terminally differentiated mammalian cells, resting in the G0 phase, ribonucleotide reductase is not produced due to a block during transcription and the cells rely on salvage for deoxyribonucleotides for DNA repair [PMID 3044582, 1696835]. Similarly, the salvage pathway is the sole provider of deoxyribonucleotides to be used in DNA repair or mitochondrial DNA replication in G1 cells. Studies with the plant Arabidopsis thaliana showed that uracil salvage is necessary for early development [PMID 19563437] and that uridine salvage plays a crucial role in photoassimilate allocation and partioning [PMID 21828290]. The deoxyribonucleosides enter through the cell membrane by facilitated diffusion via a low affinity, high capacity, non-concentrative nucleoside carrier protein with a wide specificity, possessed by almost all animal cells [PMID 3048401]. The next step in the salvage pathway is the phosphorylation of the nucleosides to monophosphates. Once phosphorylation occurs, the nucleotides are trapped intracellularly due to their negative charge. About This Pathway As shown in the pathway pyrimidine deoxyribonucleosides salvage, the deoxyribonucleosides are imported into the cell and phosphorylated by deoxyribonucleoside kinases at the 5' position. The monophosphates are then phosphorylated further to form the triphosphates that are required for DNA synthesis, as described in this pathway. dTMP is phosphorylated to the diphosphate form by a specific dTMP kinase (EC 2.7.4.9), while dCMP is phosphorylated in eukaryotes by the bifunctional UMP/CMP kinase (EC 2.7.4.14) and in prokaryotes by a dedicated (d)CMP kinase (EC 2.7.4.25). Both diphosphates, dUDP and dCDP, are phosphorylated to the triphosphate forms by the broad-substrate range nucleoside-diphosphate kinase (EC 2.7.4.6).
